Menaquinone biosynthesis in Candidatus Campylobacter infans

Class: Quinol/quinone metabolism. Proteins placed by automatic annotation (unreviewed entries).

Sub-pathway: menaquinol from 1,4-dihydroxy-2-naphthoate
Step 2 of 2: demethylmenaquinone methyltransferase (EC 2.1.1.163). Genes: ubiE (CINF_1121, A0A7H9CK00)
  a 2-demethylmenaquinol + S-adenosyl-L-methionine = a menaquinol + S-adenosyl-L-homocysteine + H(+) [RHEA:42640]

Not placed at a step:
Member: aminodeoxyfutalosine synthase (EC 2.5.1.120). Genes: mqnE (CINF_0853, A0A7H9CH05)
  3-[(1-carboxyvinyl)-oxy]benzoate + S-adenosyl-L-methionine + H2O = 6-amino-6-deoxyfutalosine + hydrogencarbonate + L-methionine + H(+) [RHEA:33075]
Member: cyclic dehypoxanthinyl futalosine synthase (EC 1.21.98.1). Genes: mqnC (CINF_1366, A0A7H9CJQ4)
  dehypoxanthine futalosine + S-adenosyl-L-methionine = cyclic dehypoxanthinylfutalosinate + 5'-deoxyadenosine + L-methionine + H(+) [RHEA:33083]
Member: 5,8-dihydroxy-2-naphthoate synthase (EC 4.1.99.29). Genes: mqnD (CINF_1101, A0A7H9CJY5)
  cyclic dehypoxanthinylfutalosinate = 1,4-dihydroxy-6-naphthoate + dihydroxyacetone [RHEA:33087]
Member: chorismate dehydratase (EC 4.2.1.151). Genes: mqnA2 (CINF_1557, A0A7H9CP56)
  chorismate = 3-[(1-carboxyvinyl)-oxy]benzoate + H2O [RHEA:40051]
